1,6-anhydro-N-acetylmuramate degradation in Flavobacterium reichenbachii

Class: Amino-sugar metabolism. Proteins placed by automatic annotation (unreviewed entries).

Member: anhydro-N-acetylmuramic acid kinase (EC 2.7.1.170). Genes: anmK (IW19_12455, A0A085ZPC6)
  1,6-anhydro-N-acetyl-beta-muramate + ATP + H2O = N-acetyl-D-muramate 6-phosphate + ADP + H(+) [RHEA:24952]
